A KEGG organism pathway
Organism: Vicia villosa (hairy vetch) (Eukaryotes > Plants > Eudicots > Pea family)
Projected from a reference pathway through KEGG orthologs, so not all of it need apply to this organism.

## Reaction sequence 1
(1) L-Glutamate => 4-Aminobutanoate. L-Glutamate <=> 4-Aminobutanoate + CO2 (R00261, EC 4.1.1.15). Catalysed by glutamate decarboxylase: 131622080, 131653348, 131662091.
(2) 4-Aminobutanoate <=> Succinate semialdehyde. 4-Aminobutanoate + Pyruvate <=> Succinate semialdehyde + L-Alanine (R10178, EC 2.6.1.96). Catalysed by 4-aminobutyrate---pyruvate transaminase: 131602251.
(3) Succinate semialdehyde => Succinate. Succinate semialdehyde + NAD+ + H2O <=> Succinate + NADH + H+ (R00713, EC 1.2.1.24). Catalysed by succinate-semialdehyde dehydrogenase, mitochondrial: 131594660.

## Further reactions
L-Glutamate <=> Ammonia + 2-Oxoglutarate. L-Glutamate + NAD+ + H2O <=> 2-Oxoglutarate + Ammonia + NADH + H+ (R00243, EC 1.4.1.3). Catalysed by glutamate dehydrogenase (NAD(P)+): 131609927.
L-Glutamine + 2-Oxoglutarate => L-Glutamate. 2 L-Glutamate + NAD+ <=> L-Glutamine + 2-Oxoglutarate + NADH + H+ (R00093, EC 1.4.1.14). Catalysed by glutamate synthase (NADH): 131596096.
L-Glutamate <=> Ammonia + 2-Oxoglutarate. L-Glutamate + NADP+ + H2O <=> 2-Oxoglutarate + Ammonia + NADPH + H+ (R00248, EC 1.4.1.3, 1.4.1.4). Catalysed by glutamate dehydrogenase (NAD(P)+): 131609927; glutamate dehydrogenase (NADP+): 131616294.
L-Glutamate => L-Glutamine. ATP + L-Glutamate + Ammonia <=> ADP + Orthophosphate + L-Glutamine (R00253, EC 6.3.1.2). Catalysed by glutamine synthetase: 131594453, 131595487, 131617505, 131625523, 131640393, 131640394, 131640395, 131661204, 131661850.
L-Glutamine => Ammonia + L-Glutamate. L-Glutamine + H2O <=> L-Glutamate + Ammonia (R00256, EC 6.3.5.5). Catalysed by carbamoyl-phosphate synthase large subunit: 131626748; carbamoyl-phosphate synthase small subunit: 131655525.
L-Glutamine => Carbamoyl phosphate. 2 ATP + L-Glutamine + HCO3- + H2O <=> 2 ADP + Orthophosphate + L-Glutamate + Carbamoyl phosphate (R00575, EC 6.3.5.5). Catalysed by carbamoyl-phosphate synthase large subunit: 131626748; carbamoyl-phosphate synthase small subunit: 131655525.
L-Glutamine => D-Glucosamine 6-phosphate. L-Glutamine + D-Fructose 6-phosphate <=> L-Glutamate + D-Glucosamine 6-phosphate (R00768, EC 2.6.1.16). Catalysed by glutamine---fructose-6-phosphate transaminase (isomerizing): 131609707, 131628786.
L-Glutamine => 5-Phosphoribosylamine. 5-Phosphoribosylamine + Diphosphate + L-Glutamate <=> L-Glutamine + 5-Phospho-alpha-D-ribose 1-diphosphate + H2O (R01072, EC 2.4.2.14). Catalysed by amidophosphoribosyltransferase: 131601447, 131602125, 131641012, 131659985, 131660444.
(S)-1-Pyrroline-5-carboxylate <=> L-Glutamate. (S)-1-Pyrroline-5-carboxylate + NAD+ + 2 H2O <=> L-Glutamate + NADH + H+ (R00707, EC 1.2.1.88). Catalysed by 1-pyrroline-5-carboxylate dehydrogenase: 131635515.
(S)-1-Pyrroline-5-carboxylate <=> L-Glutamate. (S)-1-Pyrroline-5-carboxylate + NADP+ + 2 H2O <=> L-Glutamate + NADPH + H+ (R00708, EC 1.2.1.88). Catalysed by 1-pyrroline-5-carboxylate dehydrogenase: 131635515.
L-Alanine <=> Pyruvate. L-Alanine + 2-Oxoglutarate <=> Pyruvate + L-Glutamate (R00258, EC 2.6.1.2). Catalysed by alanine transaminase: 131616473; glutamate--glyoxylate aminotransferase: 131650650.
L-Alanine => Pyruvate. L-Alanine + Glyoxylate <=> Pyruvate + Glycine (R00369, EC 2.6.1.44). Catalysed by alanine-glyoxylate transaminase / (R)-3-amino-2-methylpropionate-pyruvate transaminase: 131603196, 131609456, 131632573, 131634669; alanine-glyoxylate transaminase / serine-glyoxylate transaminase / serine-pyruvate transaminase: 131617847, 131624583, 131629461; glutamate--glyoxylate aminotransferase: 131650650.
L-Aspartate <=> Oxaloacetate. L-Aspartate + 2-Oxoglutarate <=> Oxaloacetate + L-Glutamate (R00355, EC 2.6.1.1). Catalysed by aspartate aminotransferase, chloroplastic: 131596293, 131596296; aspartate aminotransferase, cytoplasmic: 131660022, 131660041; aspartate aminotransferase, mitochondrial: 131602378.
L-Asparagine => L-Aspartate. L-Asparagine + H2O <=> L-Aspartate + Ammonia (R00485, EC 3.5.1.1). Catalysed by L-asparaginase / beta-aspartyl-peptidase: 131596494, 131596495, 131634672, 131634684, 131655304, 131655305.
L-Aspartate <=> L-Asparagine. ATP + L-Aspartate + L-Glutamine + H2O <=> AMP + Diphosphate + L-Asparagine + L-Glutamate (R00578, EC 6.3.5.4). Catalysed by asparagine synthase (glutamine-hydrolysing): 131620739, 131629105, 131629704, 131661447.
L-Aspartate => N6-(1,2-Dicarboxyethyl)-AMP. GTP + IMP + L-Aspartate <=> GDP + Orthophosphate + N6-(1,2-Dicarboxyethyl)-AMP (R01135, EC 6.3.4.4). Catalysed by adenylosuccinate synthase: 131610381.
L-Aspartate => N-(L-Arginino)succinate. ATP + L-Citrulline + L-Aspartate <=> AMP + Diphosphate + N-(L-Arginino)succinate (R01954, EC 6.3.4.5). Catalysed by argininosuccinate synthase: 131650222.

The pathway described above: Alanine, aspartate and glutamate metabolism - Vicia villosa (hairy vetch)
KEGG pathway vvo00250
Class: Metabolism > Amino acid metabolism

## Modules complete in this genome
GABA (gamma-Aminobutyrate) shunt (M00027)
